Pentose and glucuronate interconversion in Photorhabdus thracensis

Class: Carbohydrate metabolism. Proteins placed by automatic annotation (unreviewed entries).

Member: glucuronate isomerase (EC 5.3.1.12). Genes: uxaC (VY86_08840, A0A0F7LVA2)
  D-glucuronate = D-fructuronate [RHEA:13049]
  aldehydo-D-galacturonate = keto-D-tagaturonate [RHEA:27702]
Member: mannonate dehydratase (EC 4.2.1.8). Genes: uxuA (VY86_08810, A0A0F7LLB9)
  D-mannonate = 2-dehydro-3-deoxy-D-gluconate + H2O [RHEA:20097]
